UDP-N-acetyl-alpha-D-glucosamine biosynthesis in Elstera litoralis

Class: Nucleotide-sugar biosynthesis. Proteins placed by automatic annotation (unreviewed entries).

Sub-pathway: UDP-N-acetyl-alpha-D-glucosamine from N-acetyl-alpha-D-glucosamine 1-phosphate
Step 1 of 1: UDP-N-acetylglucosamine diphosphorylase (EC 2.7.7.23); glucosamine-1-phosphate N-acetyltransferase (EC 2.3.1.157). Genes: glmU (VZ95_01050, A0A0F3IW95)
  N-acetyl-alpha-D-glucosamine 1-phosphate + UTP + H(+) = UDP-N-acetyl-alpha-D-glucosamine + diphosphate [RHEA:13509]
  alpha-D-glucosamine 1-phosphate + acetyl-CoA = N-acetyl-alpha-D-glucosamine 1-phosphate + CoA + H(+) [RHEA:13725]
